L-cysteine biosynthesis in Desulfoplanes formicivorans

Class: Amino-acid biosynthesis. Proteins placed by automatic annotation (unreviewed entries).

Sub-pathway: L-cysteine from L-serine
Step 2 of 2: cysteine synthase (EC 2.5.1.47). Genes: DPF_0901 (A0A194AFU0), DPF_1618 (A0A194AJI1)
  O-acetyl-L-serine + hydrogen sulfide = L-cysteine + acetate [RHEA:14829]
